Solute transport > carrier-mediated transport (part 2 of 2)
Glycine max, MapMan bin assignment (MapMan store resource 533)

Identifier: 24.2
Parent bin: Solute transport
Child terms with annotated genes: Solute transport > carrier-mediated transport > DMT superfamily (302); Solute transport > carrier-mediated transport > OPT family (29); Solute transport > carrier-mediated transport > ZIP family (29); Solute transport > carrier-mediated transport > VIT family (24); Solute transport > carrier-mediated transport > solute transporter (MTCC) (141); Solute transport > carrier-mediated transport > maltose transporter (MEX) (2); Solute transport > carrier-mediated transport > anion channel / anion:proton antiporter (CLC) (12); Solute transport > carrier-mediated transport > nucleoside transporter (ENT) (9); Solute transport > carrier-mediated transport > phosphate transporter (PHT2) (2); Solute transport > carrier-mediated transport > glycerate:glycolate transporter (PLGG1) (4); Solute transport > carrier-mediated transport > potassium/sodium cation transporter (HKT) (4); Solute transport > carrier-mediated transport > MFS superfamily (412); Solute transport > carrier-mediated transport > manganese/calcium cation transporter (BICAT) (7); Solute transport > carrier-mediated transport > fatty acid transporter (FAX) (3); Solute transport > carrier-mediated transport > MPC pyruvate carrier complex (8); Solute transport > carrier-mediated transport > plastidial nitrite transporter (NITR2) (2); Solute transport > carrier-mediated transport > plastidial iron permease (PIC1) (2); Solute transport > carrier-mediated transport > choline transporter (CHER/CTL1) (4); Solute transport > carrier-mediated transport > APC superfamily (312); Solute transport > carrier-mediated transport > MOP superfamily (126); Solute transport > carrier-mediated transport > BART superfamily (54); Solute transport > carrier-mediated transport > TOC superfamily (79); Solute transport > carrier-mediated transport > IT superfamily (32); Solute transport > carrier-mediated transport > CPA superfamily (67); Solute transport > carrier-mediated transport > CDF superfamily (56)

Solute transport > carrier-mediated transport > MFS superfamily, continued:
LOC102661181, glyma.01g073900, LOC100793370, LOC100787395, LOC100783605, LOC100793610, LOC100787328, glyma.02g022600, NRT2, LOC100813172, LOC100802411, LOC100786581, LOC100775487, glyma.10g203600, LOC100819053, LOC100795792, LOC100794967, LOC102670061, LOC100803054, LOC100801385, LOC100808992, LOC100813622, LOC100810311, LOC100786202, LOC100793618,
LOC100785111, LOC100792104, LOC100775725, LOC100790191, glyma.04g171900, LOC100777393, LOC100780074, glyma.15g115900, LOC100780390, LOC100794723, LOC100795700, LOC106798394, LOC100817162, LOC100775628, LOC100805397, LOC100801757, LOC100817562, LOC100805662, LOC100794642, LOC100785899, PHT1-12, LOC100819725, LOC100776640, LOC102670364, LOC100795929,
LOC102670465, LOC100803546, LOC100816337, LOC100787888, LOC100818484, LOC100817648, LOC100807780, LOC100810831, LOC100782221, LOC100792264, LOC100801804, LOC100783274

Solute transport > carrier-mediated transport > manganese/calcium cation transporter (BICAT) (7):
glyma.11g020000, LOC100527455, LOC100527757, LOC100785052, LOC100785207, LOC100786634, LOC100809618

Solute transport > carrier-mediated transport > fatty acid transporter (FAX) (3):
- LOC100796329 (protein FATTY ACID EXPORT 2, chloroplastic)
- LOC100814901 (protein FATTY ACID EXPORT 2, chloroplastic)
- LOC100306195 (protein FATTY ACID EXPORT 6-like)

Solute transport > carrier-mediated transport > MPC pyruvate carrier complex (8):
LOC100306167 LOC100500320 LOC100500468 LOC100788254 LOC100798344 LOC100798747 LOC100802654 LOC106794112

Solute transport > carrier-mediated transport > plastidial nitrite transporter (NITR2) (2):
- glyma.05g030100
- LOC100527136 (putative integral membrane HPP family protein)

Solute transport > carrier-mediated transport > plastidial iron permease (PIC1) (2):
LOC100775427, LOC100807031

Solute transport > carrier-mediated transport > choline transporter (CHER/CTL1) (4):
LOC100779959, LOC100789185, LOC100803501, LOC100815939

Solute transport > carrier-mediated transport > APC superfamily (312):
BOR2, DMT1, glyma.01g055700, glyma.01g117400, glyma.02g033600, glyma.03g064600, glyma.03g127900, glyma.05g045600, glyma.05g088600, glyma.07g088200, glyma.08g272300, glyma.08g279100, glyma.09g188700, glyma.10g020000, glyma.10g119600, glyma.10g256300, glyma.10g283600, glyma.11g166900, glyma.11g189700, glyma.11g228300, glyma.11g247800, glyma.12g180900, glyma.13g319800, glyma.13g362600, glyma.14g054800,
glyma.14g125800, glyma.15g136500, glyma.17g125600, glyma.17g203500, glyma.17g234100, glyma.18g009400, glyma.18g060800, glyma.18g097700, glyma.18g136500, glyma.18g136600, glyma.18g168900, glyma.18g169000, glyma.19g054300, glyma.19g084200, glyma.19g130500, glyma.20g083100, glyma.u003600, HAK, LAX1, LAX10, LAX12, LAX13, LAX14, LAX15, LAX2,
LAX3, LAX4, LAX5, LAX6, LAX7, LAX8, LAX9, LOC100305659, LOC100500076, LOC100500168, LOC100500225, LOC100526857, LOC100775538, LOC100775662, LOC100775664, LOC100775789, LOC100775840, LOC100776272, LOC100776384, LOC100776591, LOC100776620, LOC100776628, LOC100776671, LOC100776705, LOC100776817,
LOC100776888, LOC100777184, LOC100777626, LOC100777637, LOC100777963, LOC100777998, LOC100778388, LOC100778491, LOC100778699, LOC100778888, LOC100778997, LOC100779433, LOC100779482, LOC100779552, LOC100779658, LOC100779910, LOC100780211, LOC100780271, LOC100780331, LOC100780371, LOC100780730, LOC100780988, LOC100781077, LOC100781123, LOC100781327,
LOC100781328, LOC100781771, LOC100781885, LOC100781934, LOC100781976, LOC100782180, LOC100782534, LOC100782542, LOC100782803, LOC100782983, LOC100783525, LOC100783540, LOC100783944, LOC100784124, LOC100784391, LOC100784554, LOC100784690, LOC100784895, LOC100784982, LOC100785105, LOC100785183, LOC100785277, LOC100785573, LOC100785624, LOC100785767,
LOC100786443, LOC100786621, LOC100786625, LOC100786627, LOC100786839, LOC100787284, LOC100787412, LOC100787423, LOC100787502, LOC100787694, LOC100787924, LOC100788008, LOC100788056, LOC100788148, LOC100788190, LOC100788860, LOC100790298, LOC100790329, LOC100790344, LOC100790787, LOC100790838, LOC100790897, LOC100791091, LOC100791114, LOC100791286,
LOC100791368, LOC100791548, LOC100791553, LOC100791860, LOC100792389, LOC100792470, LOC100792625, LOC100792745, LOC100793041, LOC100793141, LOC100793387, LOC100793408, LOC100793479, LOC100793508, LOC100793554, LOC100793562, LOC100793688, LOC100794031, LOC100794163, LOC100794374, LOC100794445, LOC100794454, LOC100794754, LOC100795205, LOC100795222,
LOC100795322, LOC100795365, LOC100795501, LOC100795777, LOC100795817, LOC100796082, LOC100796335, LOC100796345, LOC100796449, LOC100797211, LOC100797490, LOC100797541, LOC100797631, LOC100797668, LOC100798108, LOC100798162, LOC100798458, LOC100798696, LOC100798723, LOC100798735, LOC100798938, LOC100799414, LOC100799425, LOC100799537, LOC100800316,
LOC100800330, LOC100800344, LOC100800428, LOC100801073, LOC100801093, LOC100801109, LOC100801117, LOC100801170, LOC100801302, LOC100801589, LOC100801755, LOC100802090, LOC100802519, LOC100803841, LOC100804208, LOC100804643, LOC100804670, LOC100804680, LOC100804903, LOC100804988, LOC100805269, LOC100805385, LOC100806122, LOC100806204, LOC100806335,
LOC100806830, LOC100808299, LOC100808880, LOC100809376, LOC100809608, LOC100809823, LOC100810134, LOC100810196, LOC100810218, LOC100810530, LOC100810628, LOC100810822, LOC100810916, LOC100811184, LOC100811241, LOC100811455, LOC100812006, LOC100812256, LOC100812284, LOC100812585, LOC100812617, LOC100812773, LOC100813056, LOC100813328, LOC100813355,
LOC100813602, LOC100814034, LOC100814094, LOC100814313, LOC100814419, LOC100814601, LOC100814670, LOC100815118, LOC100815232, LOC100815251, LOC100815258, LOC100815420, LOC100815443, LOC100815493, LOC100815694, LOC100815818, LOC100816235, LOC100816368, LOC100816431, LOC100816464, LOC100816507, LOC100816567, LOC100816704, LOC100816862, LOC100816930,
LOC100816934, LOC100817315, LOC100817411, LOC100817465, LOC100817604, LOC100817699, LOC100817831, LOC100817841, LOC100818535, LOC100819119, LOC100819130, LOC100819227, LOC100819258, LOC100819452, LOC100819743, LOC100819871, LOC100819932, LOC100820395, LOC100820526, LOC100820533, LOC102665040, LOC102668669, LOC106795184, LOC121172599, N-70,
NRAMP1A, NRAMP1B, NRAMP2A, NRAMP3A, NRAMP3B, NRAMP4A, NRAMP4B, NRAMP5A, NRAMP5B, NRAMP6A, NRAMP6B, NRAMP7

Solute transport > carrier-mediated transport > MOP superfamily (126):
LOC100820234 LOC100817452 LOC100787340 LOC100789145 LOC100788027 FRD3b LOC100799518 glyma.17g136400 glyma.03g005500 LOC100817123 LOC100805257 LOC100797693 LOC100794753 LOC100811871 LOC100796652 LOC100500204 LOC100805918 LOC100789080 LOC100798616 LOC100801964 LOC100792203 LOC100799094 LOC100788647 MATE LOC100811560
LOC100811167 MATE13 LOC100805916 LOC100787316 LOC100795338 LOC100777255 LOC100787342 glyma.16g180100 glyma.18g110800 LOC100775619 glyma.17g175100 LOC100813022 LOC100811128 LOC100796603 glyma.10g267600 LOC100797962 LOC100804083 glyma.14g158100 LOC100817098 LOC100781278 LOC100783792 LOC100785533 LOC115333220 LOC100776126 glyma.02g038600
LOC100796360 glyma.05g243100 glyma.10g231800 glyma.11g028900 LOC100777237 LOC100798370 glyma.12g237400 LOC100816460 LOC100795127 glyma.09g178700 LOC100793135 glyma.09g134000 glyma.05g054100 LOC100788960 LOC100792712 LOC100778250 LOC100800053 LOC100792122 LOC100782284 LOC100791044 LOC100800796 glyma.16g149100 LOC100780766 LOC100813527 LOC100789487
glyma.08g244400 LOC100816310 LOC100800364 LOC102665577 LOC100776083 LOC100792993 glyma.07g100100 LOC100782561 glyma.06g099600 LOC100794717 LOC100816717 LOC100797729 LOC100792588 LOC100783326 FRD3a LOC100786991 LOC100815319 LOC100786948 LOC100793298 glyma.18g097600 glyma.19g244000 LOC100816863 LOC100780024 glyma.12g099300 LOC100788339
LOC100798432 LOC100790437 LOC100789611 LOC100808113 LOC106798137 LOC100820480 LOC100783627 LOC100808206 LOC100798475 LOC100813436 glyma.13g275600 LOC100790131 LOC100786872 LOC100795165 glyma.12g122000 LOC100780165 LOC100814869 LOC100810327 LOC100778835 LOC100799007 LOC100813142 LOC100801932 EDS5 LOC100816063 LOC100799559
LOC100801336

Solute transport > carrier-mediated transport > BART superfamily (54):
LOC100810166, LOC100788935, LOC100804604, LOC100784879, PIN3B, LOC100791277, PIN2B, LOC100819622, LOC100786253, LOC100804439, LOC100788639, glyma.15g168100, LOC100802041, LOC100820506, PIN3D, PIN5A, LOC100797947, glyma.10g189100, PIN1C, LOC100809659, glyma.16g115000, LOC100817605, PIN3A, PIN1A, LOC100781989,
glyma.20g201700, glyma.13g038400, LOC100789817, LOC100792072, glyma.20g040000, LOC100795484, PIN9C, LOC100779697, LOC100801456, LOC100785182, LOC100787850, PIN1B, LOC100779161, PIN6A, PIN6B, LOC100781239, LOC100816995, LOC100816287, LOC100788854, LOC100795531, PIN2A, LOC100800727, LOC100808177, LOC100785791, LOC100791609,
LOC100807965, LOC100807081, PIN3C, glyma.06g297700

Solute transport > carrier-mediated transport > TOC superfamily (79):
glyma.06g200200, glyma.06g200800, glyma.08g367300, glyma.09g119100, glyma.14g136000, glyma.18g184400, glyma.19g066300, glyma.20g015700, LOC100781779, LOC100787235, LOC100788216, LOC100788770, LOC100789733, LOC100789748, LOC100790958, LOC100791106, LOC100794159, LOC100799220, LOC100801244, LOC100801441, LOC100802303, LOC100802321, LOC100803518, LOC100804918, LOC100806202,
LOC100807336, LOC100807603, LOC100809318, LOC100810784, LOC100812030, LOC100816528, LOC100816633, LOC100817312, LOC100818218, LOC100818240, LOC100818778, LOC100819316, LOC113000740, SWEET1, SWEET10, SWEET11, SWEET13, SWEET14, SWEET15, SWEET16, SWEET17, SWEET2, SWEET20, SWEET21, SWEET24,
SWEET25, SWEET26, SWEET28, SWEET29, SWEET30, SWEET31, SWEET32, SWEET33, SWEET34, SWEET36, SWEET37, SWEET38, SWEET39, SWEET4, SWEET40, SWEET41, SWEET42, SWEET43, SWEET44, SWEET45, SWEET46, SWEET47, SWEET48, SWEET49, SWEET5,
SWEET52, SWEET7, SWEET8, SWEET9

Solute transport > carrier-mediated transport > IT superfamily (32):
- PHO1-H9 (PHO1 family protein)
- PHO1-H5 (PHO1 family protein)
- LOC100802110 (tonoplast dicarboxylate transporter)
- PHO1-H7 (PHO1 family protein)
- LOC100793559 (dicarboxylate transporter 1, chloroplastic)
- PHO1-H2 (PHO1 family protein)
- LOC100782873 (dicarboxylate transporter 2.1, chloroplastic)
- LOC100779521 (sodium/proton antiporter 2)
- PHO1-H14 (PHO1 family protein)
- LOC100796365 (dicarboxylate transporter 1, chloroplastic)
- LOC100819225 (silicon efflux transporter LSI3)
- glyma.13g086700
- LOC100790349 (tonoplast dicarboxylate transporter)
- PHO1-H8 (PHO1 family protein)
- glyma.16g180700
- LOC100818695 (silicon efflux transporter LSI2)
- glyma.09g010800
- PHO1-H6 (PHO1 family protein)
- PHO1-H10 (PHO1 family protein)
- LOC100792256 (silicon efflux transporter LSI2)
- PHO1-H3 (PHO1 family protein)
- PHO1-H12 (PHO1 family protein)
- LOC100808680 (tonoplast dicarboxylate transporter)
- PHO1-H4 (PHO1 family protein)
- glyma.09g135000
- LOC100781849 (silicon efflux transporter LSI2)
- PHO1-H11 (PHO1 family protein)
- LOC100776794 (dicarboxylate transporter 2.1, chloroplastic)
- LOC100791733 (silicon efflux transporter LSI3)
- PHO1-H1 (phosphate transporter PHO1-like)
- LOC100808095 (sodium/proton antiporter 1)
- PHO1-H13 (PHO1 family protein)

Solute transport > carrier-mediated transport > CPA superfamily (67):
- SOS1 (Na+/H+ antiporter)
- LOC100788884 (K(+) efflux antiporter 4)
- LOC100790969 (cation/H(+) antiporter 15)
- LOC100778868 (K(+) efflux antiporter 4)
- LOC106794183 (cation/H(+) antiporter 15)
- LOC100804488 (cation/H(+) antiporter 14)
- LOC100781280 (sodium/hydrogen exchanger 6)
- LOC100786469 (cation/H(+) antiporter 28)
- LOC100779700 (cation/H(+) antiporter 15)
- LOC100811030 (K(+) efflux antiporter 6)
- LOC100800514 (cation/H(+) antiporter 15)
- LOC100811954 (cation/H(+) antiporter 15)
- LOC100790830 (sodium/hydrogen exchanger 6)
- glyma.06g154200
- LOC100806621 (cation/H(+) antiporter 24)
- LOC100787925 (sodium/hydrogen exchanger 1)
- LOC100790451 (cation/H(+) antiporter 14)
- LOC100781515 (cation/H(+) antiporter 18)
- LOC100797995 (cation/H(+) antiporter 4)
- LOC100815966 (cation/H(+) antiporter 19)
- glyma.03g171700
- LOC100785558 (cation/H(+) antiporter 4)
- LOC100815945 (cation/H(+) antiporter 28)
- LOC100814738 (sodium/hydrogen exchanger 2)
- LOC100810105 (sodium/hydrogen exchanger 6)
- LOC100808884 (cation/H(+) antiporter 28)
- LOC100785062 (cation/H(+) antiporter 3)
- LOC100818163 (K(+) efflux antiporter 2, chloroplastic)
- LOC100791224 (sodium/hydrogen exchanger 2)
- LOC100798822 (K(+) efflux antiporter 2, chloroplastic)
- LOC100818017 (cation/H(+) antiporter 15)
- LOC100804266 (cation/H(+) antiporter 15)
- LOC100816510 (K(+) efflux antiporter 6)
- CHX1 (cation/H(+) antiporter 1)
- LOC100810302 (K(+) efflux antiporter 5)
- LOC100787550 (cation/H(+) antiporter 14)
- LOC100789667 (sodium/hydrogen exchanger 1)
- LOC100802381 (cation/H(+) antiporter 15)
- LOC100800772 (K(+) efflux antiporter 2, chloroplastic)
- LOC100779048 (cation/H(+) antiporter 15)
- LOC100780382 (cation/H(+) antiporter 19)
- LOC100818455 (cation/H(+) antiporter 15)
- LOC100806734 (K(+) efflux antiporter 3, chloroplastic)
- glyma.18g056800
- LOC106795756 (cation/H(+) antiporter 4)
- LOC100781310 (cation/H(+) antiporter 15)
- LOC100813332 (sodium/hydrogen exchanger 4)
- LOC100798644 (cation/H(+) antiporter 20)
- LOC100784321 (cation/H(+) antiporter 3)
- LOC100797272 (cation/H(+) antiporter 4)
- LOC100780176 (cation/H(+) antiporter 15)
- LOC100778180 (cation/H(+) antiporter 4)
- LOC100798214 (K(+) efflux antiporter 3, chloroplastic)
- NHX1 (sodium/hydrogen exchanger 1)
- LOC100805993 (cation/H(+) antiporter 20)
- LOC100804522 (cation/H(+) antiporter 1)
- LOC100818927 (cation/H(+) antiporter 15)
- LOC100791174 (K(+) efflux antiporter 2, chloroplastic)
- LOC100800072 (cation/H(+) antiporter 15)
- LOC100799476 (K(+) efflux antiporter 5)
- glyma.11g164200
- LOC100792990 (cation/H(+) antiporter 15)
- LOC100800102 (K(+) efflux antiporter 4)
- LOC100777645 (cation/H(+) antiporter 3)
- LOC100810155 (cation/H(+) antiporter 18)
- LOC100818975 (cation/H(+) antiporter 19)
- LOC100816746 (sodium/hydrogen exchanger)

Solute transport > carrier-mediated transport > CDF superfamily (56):
LOC100802344, LOC100806000, LOC100787016, LOC100816844, LOC100811927, LOC100799276, LOC100794876, LOC100776339, LOC100799616, LOC100805118, LOC100812806, LOC100796505, LOC100818583, LOC100777590, glyma.19g150000, LOC100816231, LOC100811575, LOC100797538, LOC100792839, glyma.08g102000, LOC100799062, LOC100782052, LOC100802103, LOC100790458, glyma.08g164700,
glyma.12g228000, LOC100783643, LOC100802157, LOC100789520, LOC100809496, LOC100798009, glyma.11g178700, LOC100811635, LOC100792408, LOC100775769, LOC100804380, glyma.04g210900, glyma.09g159600, LOC100800452, LOC100809896, LOC100797536, LOC100787366, LOC100775437, glyma.03g058500, LOC100799808, LOC100820261, LOC100819204, LOC100778821, LOC100785952, LOC100813848,
LOC100803531, LOC100801583, LOC100791229, glyma.02g237600, LOC100779440, LOC100793990
